L-lysine biosynthesis via DAP pathway in Streptomyces venezuelae ATCC 10712

Class: Amino-acid biosynthesis. Proteins placed by automatic annotation (unreviewed entries).

Sub-pathway: (S)-tetrahydrodipicolinate from L-aspartate
Step 1 of 4: aspartate kinase (EC 2.7.2.4). Genes: SVEN_3372 (F2RAH6)
  L-aspartate + ATP = 4-phospho-L-aspartate + ADP [RHEA:23776]
Step 2 of 4: aspartate-semialdehyde dehydrogenase (EC 1.2.1.11). Genes: asd (SVEN_2427, F2R2G4), SVEN_3371 (F2RAH5)
  L-aspartate 4-semialdehyde + phosphate + NADP(+) = 4-phospho-L-aspartate + NADPH + H(+) [RHEA:24284]
Step 3 of 4: 4-hydroxy-tetrahydrodipicolinate synthase (EC 4.3.3.7). Genes: dapA (SVEN_5393, F2R6Q0), dapA (SVEN_1544, F2RGM0)
  L-aspartate 4-semialdehyde + pyruvate = (2S,4S)-4-hydroxy-2,3,4,5-tetrahydrodipicolinate + H2O + H(+) [RHEA:34171]
Step 4 of 4: 4-hydroxy-tetrahydrodipicolinate reductase (EC 1.17.1.8). Genes: dapB (SVEN_5388, F2R6P5)
  (S)-2,3,4,5-tetrahydrodipicolinate + NADP(+) + H2O = (2S,4S)-4-hydroxy-2,3,4,5-tetrahydrodipicolinate + NADPH + H(+) [RHEA:35331]
  (S)-2,3,4,5-tetrahydrodipicolinate + NAD(+) + H2O = (2S,4S)-4-hydroxy-2,3,4,5-tetrahydrodipicolinate + NADH + H(+) [RHEA:35323]

Sub-pathway: LL-2,6-diaminopimelate from (S)-tetrahydrodipicolinate (succinylase route)
Step 1 of 3: 2,3,4,5-tetrahydropyridine-2,6-dicarboxylate N-succinyltransferase (EC 2.3.1.117). Genes: dapD (SVEN_1546, F2RGM2)
  (S)-2,3,4,5-tetrahydrodipicolinate + succinyl-CoA + H2O = (S)-2-succinylamino-6-oxoheptanedioate + CoA [RHEA:17325]

Sub-pathway: DL-2,6-diaminopimelate from LL-2,6-diaminopimelate
Step 1 of 1: diaminopimelate epimerase (EC 5.1.1.7). Genes: dapF (SVEN_5468, F2R6X5)
  (2S,6S)-2,6-diaminopimelate = meso-2,6-diaminopimelate [RHEA:15393]

Sub-pathway: L-lysine from DL-2,6-diaminopimelate
Step 1 of 1: diaminopimelate decarboxylase (EC 4.1.1.20). Genes: lysA (SVEN_5005, F2R3R9), lysA (SVEN_0350, F2R5X6)
  meso-2,6-diaminopimelate + H(+) = L-lysine + CO2 [RHEA:15101]
